# Vitamin B6 metabolism - Clostridium scindens
KEGG pathway csci00750
Organism: Clostridium scindens (Prokaryotes > Bacteria > Clostridia > Lachnoclostridium)
Derived from the reference map by orthology, which does not show that the pathway is active here.
Class: Metabolism > Metabolism of cofactors and vitamins

[Reactions]
* 2-Oxo-3-hydroxy-4-phosphobutanoate <=> O-Phospho-4-hydroxy-L-threonine. O-Phospho-4-hydroxy-L-threonine + 2-Oxoglutarate <=> 2-Oxo-3-hydroxy-4-phosphobutanoate + L-Glutamate (R05085, EC 2.6.1.52). Catalysed by phosphoserine aminotransferase: serC (HDCHBGLK_02850).
* O-Phospho-4-hydroxy-L-threonine => 4-Hydroxy-L-threonine. O-Phospho-4-hydroxy-L-threonine + H2O <=> 4-Hydroxy-L-threonine + Orthophosphate (R05086, EC 4.2.3.1). Catalysed by threonine synthase: thrC (HDCHBGLK_00149).
* Pyridoxal => Pyridoxal phosphate. ATP + Pyridoxal <=> ADP + Pyridoxal phosphate (R00174, EC 2.7.1.35). Catalysed by pyridoxine kinase: pdxY_1 (HDCHBGLK_00376), pdxY_2 (HDCHBGLK_02449).
* Pyridoxine => Pyridoxine phosphate. ATP + Pyridoxine <=> ADP + Pyridoxine phosphate (R01909, EC 2.7.1.35). Catalysed by pyridoxine kinase: pdxY_1, pdxY_2.
* Pyridoxamine => Pyridoxamine phosphate. ATP + Pyridoxamine <=> ADP + Pyridoxamine phosphate (R02493, EC 2.7.1.35). Catalysed by pyridoxine kinase: pdxY_1, pdxY_2.
